# Biosynthesis of various plant secondary metabolites - Sanguibacter keddieii
KEGG pathway ske00999
Organism: Sanguibacter keddieii (Prokaryotes > Bacteria > Actinomycetota > Sanguibacter)
Genes are placed on KEGG's reference pathway by orthology. The organism may not use every step.
Class: Metabolism > Biosynthesis of other secondary metabolites

Reactions
  L-Methionine => S-Adenosyl-L-methionine. Orthophosphate + Diphosphate + S-Adenosyl-L-methionine <=> ATP + L-Methionine + H2O (R00177, EC 2.5.1.6). Catalysed by S-adenosylmethionine synthetase: Sked_18060.
  cis-beta-D-Glucosyl-2-hydroxycinnamate => cis-2-Hydroxycinnamate. cis-beta-D-Glucosyl-2-hydroxycinnamate + H2O <=> cis-2-Hydroxycinnamate + D-Glucose (R04998, EC 3.2.1.21). Catalysed by beta-glucosidase: Sked_02280, Sked_02260, Sked_19430, Sked_02290, Sked_03740, Sked_04360, Sked_10070, Sked_35340; beta-glucosidase: Sked_10170, Sked_08390, Sked_02700, Sked_03060.
